MapMan bin: Multi-process regulation > phosphatidylinositol and inositol phosphate system > degradation > inositol-phosphate monophosphatase (IMPL)
Species: Eragrostis curvula
Database: MapMan bin assignment (PLAZA 5.0)
Identifier: 27.5.2.2
Parent bin: Multi-process regulation > phosphatidylinositol and inositol phosphate system > degradation

Genes assigned to this bin (1):
- EJB05_24505
